One subsystem of EMBL GEMs Chryseobacterium molle DSM 18016, a genome-scale metabolic model of Chryseobacterium molle DSM 18016: 73 reactions and 5 genes.
The model file names no subsystems; reactions are grouped by the subsystem or pathway that their identifiers have in BiGG, VMH, KEGG or MetaCyc, so a group may be only a fragment of its pathway.

1. Acetate transport via diffusion (extracellular to periplasm)
   Acetate [extracellular space] ⇌ Acetate [periplasm]
   Genes: WP_072996117.1 or WP_072996618.1

2. Arsenite transport via diffusion (extracellular to periplasm)
   Arsenite [extracellular space] ⇌ Arsenite [periplasm]

3. L-aspartate transport via diffusion (extracellular to periplasm)
   L-Aspartate [extracellular space] ⇌ L-Aspartate [periplasm]

4. Butyrate transport via diffusion (extracellular to periplasm)
   Butyrate (n-C4:0) [extracellular space] ⇌ Butyrate (n-C4:0) [periplasm]
   Genes: WP_072996117.1 or WP_072996618.1

5. Calcium (Ca+2) transport via diffusion (extracellular to periplasm), EC 3.6.3.8
   Calcium [extracellular space] ⇌ Calcium [periplasm]
   Genes: WP_072996117.1 or WP_072996618.1

6. Cadmium (Cd+2) transport via diffusion (extracellular to periplasm)
   Cadmium [extracellular space] ⇌ Cadmium [periplasm]
   Genes: WP_072996117.1 or WP_072996618.1

7. Choline transport via diffusion (extracellular to periplasm)
   Choline [extracellular space] ⇌ Choline [periplasm]

8. Cellobiose transport transport via diffusion extracellular to periplasm
   Cellobiose [extracellular space] ⇌ Cellobiose [periplasm]
   Genes: WP_072997975.1

9. Cellobiose transport via permease
   Cellobiose [periplasm] → Cellobiose [cytosol]

10. Chloride (Cl-1) transport via diffusion (extracellular to periplasm)
   Chloride [extracellular space] ⇌ Chloride [periplasm]
   Genes: WP_072996117.1 or WP_072996618.1

11. CO2 transport via diffusion (extracellular to periplasm)
   CO2 [extracellular space] ⇌ CO2 [periplasm]
   Genes: WP_072996117.1 or WP_072996618.1

12. Cobalt (Co+2) transport via diffusion (extracellular to periplasm)
   Co2+ [extracellular space] ⇌ Co2+ [periplasm]
   Genes: WP_072996117.1 or WP_072996618.1

13. Copper (Cu+2) transport via diffusion (extracellular to periplasm)
   Cu2+ [extracellular space] ⇌ Cu2+ [periplasm]
   Genes: WP_072996117.1 or WP_072996618.1

14. Copper (Cu+1) transport via diffusion (extracellular to periplasm)
   Cu+ [extracellular space] ⇌ Cu+ [periplasm]
   Genes: WP_072996117.1 or WP_072996618.1

15. D-Alanine transport via diffusion (extracellular to periplasm)
   D-Alanine [extracellular space] ⇌ D-Alanine [periplasm]

16. DAMP transport via diffusion (extracellular to periplasm)
   DAMP [extracellular space] ⇌ DAMP [periplasm]

17. D-arabinose transport via diffusion (extracellular to periplasm)
   D Arabinose [extracellular space] ⇌ D Arabinose [periplasm]
   Genes: WP_072997975.1

18. DCMP transport via diffusion (extracellular to periplasm)
   DCMP [extracellular space] ⇌ DCMP [periplasm]

19. DGMP transport via diffusion (extracellular to periplasm)
   DGMP [extracellular space] ⇌ DGMP [periplasm]

20. DIMP transport via diffusion (extracellular to periplasm)
   DIMP [extracellular space] ⇌ DIMP [periplasm]

21. DUMP transport via diffusion (extracellular to periplasm)
   DUMP [extracellular space] ⇌ DUMP [periplasm]

22. Ethanol transport via diffusion (extracellular to periplasm)
   Ethanol [extracellular space] ⇌ Ethanol [periplasm]
   Genes: WP_072996117.1 or WP_072996618.1

23. Formaldehyde transport via diffusion (extracellular to periplasm)
   Formaldehyde [extracellular space] ⇌ Formaldehyde [periplasm]

24. Iron (II) transport via diffusion (extracellular to periplasm)
   Fe2+ [extracellular space] ⇌ Fe2+ [periplasm]
   Genes: WP_072996117.1 or WP_072996618.1

25. Iron (III) transport via diffusion (extracellular to periplasm)
   Fe3+ [extracellular space] ⇌ Fe3+ [periplasm]
   Genes: WP_072996117.1 or WP_072996618.1

26. Formate transport via diffusion (extracellular to periplasm)
   Formate [extracellular space] ⇌ Formate [periplasm]
   Genes: WP_072996117.1 or WP_072996618.1

27. D-fructose transport via diffusion (extracellular to periplasm)
   D-Fructose [extracellular space] ⇌ D-Fructose [periplasm]

28. Fumarate transport via diffusion (extracellular to periplasm)
   Fumarate [extracellular space] ⇌ Fumarate [periplasm]

29. Glycero-3-phosphoethanolamine transport via diffusion (extracellular to periplasm)
   Sn-Glycero-3-phosphoethanolamine [extracellular space] ⇌ Sn-Glycero-3-phosphoethanolamine [periplasm]

30. D-galactose transport via diffusion (extracellular to periplasm)
   D-Galactose [extracellular space] ⇌ D-Galactose [periplasm]

31. D-galacturonate transport via diffusion (extracellular to periplasm)
   D-Galacturonate [extracellular space] ⇌ D-Galacturonate [periplasm]
   Genes: WP_072996117.1 or WP_072996618.1

32. D-glucuronat transport via diffusion (extracellular to periplasm)
   D-Glucuronate [extracellular space] ⇌ D-Glucuronate [periplasm]
   Genes: WP_072996117.1 or WP_072996618.1

33. L-glutamine transport via diffusion (extracellular to periplasm)
   L-Glutamine [extracellular space] ⇌ L-Glutamine [periplasm]

34. Glycerol transport via diffusion (extracellular to periplasm)
   Glycerol [extracellular space] ⇌ Glycerol [periplasm]
   Genes: WP_072996117.1 or WP_072996618.1

35. GMP transport via diffusion (extracellular to periplasm)
   GMP [extracellular space] ⇌ GMP [periplasm]

36. Glutathione transport via diffusion (extracellular to periplasm)
   Reduced glutathione [extracellular space] ⇌ Reduced glutathione [periplasm]

37. H2O transport via diffusion (extracellular to periplasm)
   H2O [extracellular space] ⇌ H2O [periplasm]
   Genes: WP_072996117.1 or WP_072996618.1 or WP_072996680.1 or WP_072996925.1 (can also be spontaneous)

38. Hydrogen transport via diffusion (extracellular to periplasm)
   H2 [extracellular space] ⇌ H2 [periplasm]
   Genes: WP_072996117.1 or WP_072996618.1

39. Proton transport via diffusion (extracellular to periplasm)
   H+ [extracellular space] ⇌ H+ [periplasm]
   Genes: WP_072996117.1 or WP_072996618.1

40. Hypoxanthine transport via diffusion (extracellular to periplasm)
   Hypoxanthine [extracellular space] ⇌ Hypoxanthine [periplasm]
   Genes: WP_072996117.1 or WP_072996618.1

41. L-isoleucine transport via diffusion (extracellular to periplasm)
   L-Isoleucine [extracellular space] ⇌ L-Isoleucine [periplasm]
   Genes: WP_072996117.1 or WP_072996618.1

42. Inositol transport via diffusion (extracellular to periplasm)
   Myo-Inositol [extracellular space] ⇌ Myo-Inositol [periplasm]

43. Potassium transport via diffusion (extracellular to periplasm)
   Potassium [extracellular space] ⇌ Potassium [periplasm]
   Genes: WP_072996117.1 or WP_072996618.1

44. L-alanyl-D-glutamate transport via diffusion (extracellular to periplasm)
   L-alanine-D-glutamate [extracellular space] ⇌ L-alanine-D-glutamate [periplasm]

45. L-alanyl-L-glutamate transport via diffusion (extracellular to periplasm)
   L-alanine-L-glutamate [extracellular space] ⇌ L-alanine-L-glutamate [periplasm]

46. Lactose transport via diffusion (extracellular to periplasm)
   Lactose [extracellular space] ⇌ Lactose [periplasm]

47. L-leucine transport via diffusion (extracellular to periplasm)
   L-Leucine [extracellular space] ⇌ L-Leucine [periplasm]
   Genes: WP_072996117.1 or WP_072996618.1

48. D-Malate transport via diffusion (extracellular to periplasm)
   D-Malate [extracellular space] ⇌ D-Malate [periplasm]

49. Methanol transport via diffusion (extracellular to periplasm)
   Methanol [extracellular space] ⇌ Methanol [periplasm]
   Genes: WP_072996117.1 or WP_072996618.1

50. Magnesium (Mg+2) transport via diffusion (extracellular to periplasm)
   Magnesium [extracellular space] ⇌ Magnesium [periplasm]
   Genes: WP_072996117.1 or WP_072996618.1

51. Nitrious oxide transport via diffusion (extracellular to periplasm)
   Nitrous oxide [extracellular space] ⇌ Nitrous oxide [periplasm]

52. Sodium transport via diffusion (extracellular to periplasm)
   Sodium [extracellular space] ⇌ Sodium [periplasm]
   Genes: WP_072996117.1 or WP_072996618.1

53. Ammonia transport via diffusion (extracellular to periplasm)
   Ammonium [extracellular space] ⇌ Ammonium [periplasm]
   Genes: WP_072996117.1 or WP_072996618.1 (can also be spontaneous)

54. Nickel transport via diffusion (extracellular to periplasm)
   Nickel [extracellular space] ⇌ Nickel [periplasm]
   Genes: WP_072996117.1 or WP_072996618.1

55. Nitrite transport via diffusion (extracellular to periplasm)
   Nitrite [extracellular space] ⇌ Nitrite [periplasm]
   Genes: WP_072996117.1 or WP_072996618.1

56. Nitrate transport via diffusion (extracellular to periplasm)
   Nitrate [extracellular space] ⇌ Nitrate [periplasm]
   Genes: WP_072996117.1 or WP_072996618.1

57. Oxaloacetate transport via diffusion extracellular to periplasm, EC 5.3.2.2
   Oxaloacetate [extracellular space] ⇌ Oxaloacetate [periplasm]

58. Orotate transport via diffusion (extracellular to periplasm)
   Orotate [extracellular space] ⇌ Orotate [periplasm]

59. L-phenylalanine transport via diffusion (extracellular to periplasm)
   L-Phenylalanine [extracellular space] ⇌ L-Phenylalanine [periplasm]

60. Phosphate transport via diffusion (extracellular to periplasm)
   Phosphate [extracellular space] ⇌ Phosphate [periplasm]
   Genes: WP_072996117.1 or WP_072996618.1

61. Propionate transport via diffusion
   Propionate (n-C3:0) [extracellular space] ⇌ Propionate (n-C3:0) [periplasm]
   Genes: WP_072996117.1 or WP_072996618.1

62. L-Prolinylglycine transport via diffusion (extracellular to periplasm)
   L-Prolinylglycine [extracellular space] ⇌ L-Prolinylglycine [periplasm]

63. Pyruvate transport via diffusion (extracellular to periplasm)
   Pyruvate [extracellular space] ⇌ Pyruvate [periplasm]
   Genes: WP_072996117.1 or WP_072996618.1

64. Raffinose transport transport via diffusion extracellular to periplasm
   Raffinose [extracellular space] ⇌ Raffinose [periplasm]
   Genes: WP_072997975.1

65. Shikimate transport via diffusion (extracellular to periplasm)
   Shikimate [extracellular space] ⇌ Shikimate [periplasm]

66. Sulfate transport via diffusion (extracellular to periplasm)
   Sulfate [extracellular space] ⇌ Sulfate [periplasm]
   Genes: WP_072996117.1 or WP_072996618.1

67. Succinate transport via diffusion (extracellular to periplasm)
   Succinate [extracellular space] ⇌ Succinate [periplasm]

68. Taurine transport via diffusion (extracellular to periplasm)
   Taurine [extracellular space] ⇌ Taurine [periplasm]
   Genes: WP_072996117.1 or WP_072996618.1

69. UDPgalactose transport via diffusion (extracellular to periplasm)
   UDPgalactose [extracellular space] ⇌ UDPgalactose [periplasm]

70. UDPglucose transport via diffusion (extracellular to periplasm)
   UDPglucose [extracellular space] ⇌ UDPglucose [periplasm]

71. L-valine transport via diffusion (extracellular to periplasm)
   L-Valine [extracellular space] ⇌ L-Valine [periplasm]
   Genes: WP_072996117.1 or WP_072996618.1

72. L-xylulose transport via diffusion (extracellular to periplasm)
   L-Xylulose [extracellular space] ⇌ L-Xylulose [periplasm]

73. Zinc (Zn+2) transport via diffusion (extracellular to periplasm)
   Zinc [extracellular space] ⇌ Zinc [periplasm]
   Genes: WP_072996117.1 or WP_072996618.1

Genes: WP_072996117.1, WP_072996618.1, WP_072997975.1, WP_072996680.1, WP_072996925.1

Subsystem: Transport, Outer Membrane Porin